A KEGG organism pathway
Organism: Mesorhizobium loti NZP2037 (Prokaryotes > Bacteria > Alphaproteobacteria > Mesorhizobium)
The steps and any description are KEGG's general ones. This genome's genes are matched to them by orthology.

## Reaction sequence 1
(1) L-Glutamate => N-Acetyl-L-glutamate. Acetyl-CoA + L-Glutamate <=> CoA + N-Acetyl-L-glutamate (R00259, EC 2.3.1.1). Catalysed by glutamate N-acetyltransferase / amino-acid N-acetyltransferase: A9174_08200.
(2) N-Acetyl-L-glutamate => N-Acetyl-L-glutamate 5-phosphate. ATP + N-Acetyl-L-glutamate <=> ADP + N-Acetyl-L-glutamate 5-phosphate (R02649, EC 2.7.2.8). Catalysed by acetylglutamate kinase: A9174_03130.
(3) N-Acetyl-L-glutamate 5-phosphate => N-Acetyl-L-glutamate 5-semialdehyde. N-Acetyl-L-glutamate 5-semialdehyde + Orthophosphate + NADP+ <=> N-Acetyl-L-glutamate 5-phosphate + NADPH + H+ (R03443, EC 1.2.1.38). Catalysed by N-acetyl-gamma-glutamyl-phosphate reductase: A9174_25185.
(4) N-Acetyl-L-glutamate 5-semialdehyde => N-Acetylornithine. N-Acetylornithine + 2-Oxoglutarate <=> N-Acetyl-L-glutamate 5-semialdehyde + L-Glutamate (R02283, EC 2.6.1.11). Catalysed by acetylornithine/N-succinyldiaminopimelate aminotransferase: A9174_33380.
(5) N-Acetylornithine => L-Ornithine. N-Acetylornithine + H2O <=> Acetate + L-Ornithine (R00669, EC 3.5.1.16). Catalysed by acetylornithine deacetylase: A9174_13320, A9174_29780, A9174_32060. Alternatively: N-Acetylornithine + L-Glutamate <=> L-Ornithine + N-Acetyl-L-glutamate (R02282, EC 2.3.1.35). Catalysed by glutamate N-acetyltransferase / amino-acid N-acetyltransferase: A9174_08200.

## Reaction sequence 2
(1) Carbamoyl phosphate + L-Ornithine => L-Citrulline. Carbamoyl phosphate + L-Ornithine <=> Orthophosphate + L-Citrulline (R01398, EC 2.1.3.3). Catalysed by ornithine carbamoyltransferase: A9174_15020, A9174_33375.
(2) L-Citrulline + L-Aspartate => N-(L-Arginino)succinate. ATP + L-Citrulline + L-Aspartate <=> AMP + Diphosphate + N-(L-Arginino)succinate (R01954, EC 6.3.4.5). Catalysed by argininosuccinate synthase: A9174_04815.
(3) N-(L-Arginino)succinate => L-Arginine + Fumarate. N-(L-Arginino)succinate <=> Fumarate + L-Arginine (R01086, EC 4.3.2.1). Catalysed by argininosuccinate lyase: A9174_08010.

## Reaction sequence 3 (genes listed for only part of it)
(1) Ammonia => L-Glutamine. ATP + L-Glutamate + Ammonia <=> ADP + Orthophosphate + L-Glutamine (R00253, EC 6.3.1.2). Catalysed by glutamine synthetase: A9174_01750, A9174_05485, A9174_09555, A9174_13015, A9174_23440, A9174_23450, A9174_29115, A9174_29375, A9174_34735.
(2) L-Glutamine => Carbamoyl phosphate. 2 ATP + L-Glutamine + HCO3- + H2O <=> 2 ADP + Orthophosphate + L-Glutamate + Carbamoyl phosphate (R00575, EC 6.3.5.5). Catalysed by carbamoyl-phosphate synthase large subunit: A9174_12100; carbamoyl-phosphate synthase small subunit: A9174_12195.
(3) Carbamoyl phosphate => L-Citrulline. Reaction R01398 (A9174_15020, A9174_33375), as in step 1 of reaction sequence 2.
(4) L-Citrulline => N-(L-Arginino)succinate. Reaction R01954 (A9174_04815), as in step 2 of reaction sequence 2.
(5) N-(L-Arginino)succinate => L-Arginine. Reaction R01086 (A9174_08010), as in step 3 of reaction sequence 2.
(6) L-Arginine => CO2 + Ammonia. Reaction R13308. No gene is listed for this step.

## Further reactions
- N-Acetyl-L-citrulline => L-Citrulline. N-Acetyl-L-citrulline + H2O <=> Acetate + L-Citrulline (R09107, EC 3.5.1.16). Catalysed by acetylornithine deacetylase: A9174_13320, A9174_29780, A9174_32060.
- L-Arginine => L-Ornithine + Urea. L-Arginine + H2O <=> L-Ornithine + Urea (R00551, EC 3.5.3.1). Catalysed by arginase: A9174_02295, A9174_13980.
- L-Glutamate <=> Ammonia. L-Glutamate + NAD+ + H2O <=> 2-Oxoglutarate + Ammonia + NADH + H+ (R00243, EC 1.4.1.2). Catalysed by glutamate dehydrogenase: A9174_05755.
- Ammonia <=> Carbamoyl phosphate. ATP + Ammonia + HCO3- <=> ADP + Carbamoyl phosphate + H2O (R00150, EC 2.7.2.2). Catalysed by carbamate kinase: A9174_15015.
- L-Arginine <=> L-Citrulline. L-Arginine + H2O <=> L-Citrulline + Ammonia (R00552, EC 3.5.3.6). Catalysed by arginine deiminase: A9174_15025.
- L-Glutamine => Ammonia. L-Glutamine + H2O <=> L-Glutamate + Ammonia (R00256, EC 3.5.1.2, 6.3.5.5). Catalysed by glutaminase: A9174_23960; carbamoyl-phosphate synthase large subunit: A9174_12100; carbamoyl-phosphate synthase small subunit: A9174_12195; phosphoribosylformylglycinamidine synthase subunit PurQ / glutaminase: A9174_24535.
- Urea => Ammonia + HCO3-. Urea + 2 H2O <=> HCO3- + 2 Ammonia (R13420, EC 3.5.1.5). Catalysed by urease subunit alpha: A9174_02705; urease subunit beta: A9174_02690; urease subunit gamma: A9174_02675.
- 2-Oxoglutarate => L-Glutamate. L-Aspartate + 2-Oxoglutarate <=> Oxaloacetate + L-Glutamate (R00355, EC 2.6.1.1). Catalysed by aspartate aminotransferase: A9174_12020, A9174_32580; aspartate aminotransferase: A9174_23180.

The pathway described above: Arginine biosynthesis - Mesorhizobium loti NZP2037
KEGG pathway mln00220
Class: Metabolism > Amino acid metabolism

## Modules complete in this genome
- Ornithine biosynthesis, glutamate => ornithine (M00028)
- Arginine biosynthesis, ornithine => arginine (M00844)
